Protoporphyrin-IX biosynthesis in Lachancea nothofagi CBS 11611

Class: Porphyrin-containing compound metabolism. Proteins placed by automatic annotation (unreviewed entries).

Sub-pathway: 5-aminolevulinate from glycine
Step 1 of 1: 5-aminolevulinate synthase (EC 2.3.1.37). Genes: LANO_0E10836G (A0A1G4JX91)
  succinyl-CoA + glycine + H(+) = 5-aminolevulinate + CO2 + CoA [RHEA:12921]

Sub-pathway: coproporphyrinogen-III from 5-aminolevulinate
Step 1 of 4: porphobilinogen synthase (EC 4.2.1.24). Genes: LANO_0D07932G (A0A1G4JID4)
  2 5-aminolevulinate = porphobilinogen + 2 H2O + H(+) [RHEA:24064]
Step 4 of 4: uroporphyrinogen decarboxylase (EC 4.1.1.37). Genes: LANO_0F13080G (A0A1G4KBW5)
  uroporphyrinogen III + 4 H(+) = coproporphyrinogen III + 4 CO2 [RHEA:19865]
  uroporphyrinogen I + 4 H(+) = coproporphyrinogen I + 4 CO2 [RHEA:31239]

Sub-pathway: protoporphyrin-IX from protoporphyrinogen-IX
Step 1 of 1: protoporphyrinogen oxidase (EC 1.3.3.4). Genes: LANO_0H20208G (A0A1G4KN83)
  protoporphyrinogen IX + 3 O2 = protoporphyrin IX + 3 H2O2 [RHEA:25576]

Not placed at a step:
Other members. Genes: LANO_0A03004G (A0A1G4IPM5), LANO_0E10770G (A0A1G4JWX7), LANO_0H17106G (A0A1G4KMV6)
